MapMan bin: Phytohormone action > signalling peptides > NCRP (non-cysteine-rich-peptide) category > phytosulfokine activity
Species: Davidia involucrata
Database: MapMan bin assignment (PLAZA 5.0)
Identifier: 11.10.1.2
Parent bin: Phytohormone action > signalling peptides > NCRP (non-cysteine-rich-peptide) category
Child terms with annotated genes: Phytohormone action > signalling peptides > NCRP (non-cysteine-rich-peptide) category > phytosulfokine activity > pythosulfokine precursor polypeptide (PSK) (10); Phytohormone action > signalling peptides > NCRP (non-cysteine-rich-peptide) category > phytosulfokine activity > pythosulfokine peptide receptor (PSKR) (5)

Phytohormone action > signalling peptides > NCRP (non-cysteine-rich-peptide) category > phytosulfokine activity > pythosulfokine precursor polypeptide (PSK) (10):
- Dinv09540
- Dinv15557
- Dinv16070
- Dinv16575
- Dinv19830
- Dinv21253
- Dinv23040
- Dinv26955
- Dinv29425
- Dinv44936

Phytohormone action > signalling peptides > NCRP (non-cysteine-rich-peptide) category > phytosulfokine activity > pythosulfokine peptide receptor (PSKR) (5):
Dinv28153, Dinv26529, Dinv14929, Dinv28154, Dinv20188
